Pentose phosphate pathway in Candidatus Nitrosoglobus terrae TAO100

Genome GCF_002356115.1 (Gammaproteobacteria); 7 of 8 orthologous groups present.

- Zwf, Glucose-6-phosphate dehydrogenase (COG0364; EC 1.1.1.49): TAO_RS06805 (WP_096527204.1, 505 aa), TAO_RS08060 (WP_096527422.1, 490 aa)
- Pgl, 6-phosphogluconolactonase (COG0363; EC 3.1.1.31): TAO_RS05560 (WP_096526993.1, 242 aa)
- Gnd, 6-phosphogluconate dehydrogenase (COG0362; EC 1.1.1.44): TAO_RS06800 (WP_096527203.1, 483 aa)
- Rpe, Ribulose-5-phosphate 3-epimerase (COG0036; EC 5.1.3.1): TAO_RS07820 (WP_096527378.1, 223 aa)
- RpiA, Ribose 5-phosphate isomerase A (COG0120; EC 5.3.1.6): TAO_RS02695 (WP_096526498.1, 222 aa)
- TktA, Transketolase (COG0021; EC 2.2.1.1): TAO_RS01950 (WP_096526375.1, 665 aa)
- TalB, Transaldolase (COG0176; EC 2.2.1.2): TAO_RS05005 (WP_096526896.1, 368 aa)
Not found in this genome: RpiB (COG0698)
